Organism: Aliivibrio wodanis. Proteins placed by automatic annotation (unreviewed entries).

Sub-pathway: L-ectoine from L-aspartate 4-semialdehyde
Step 1 of 3: diaminobutyrate--2-oxoglutarate transaminase (EC 2.6.1.76). Genes: ectB (AWOD_II_1283, A0A090I8C7)
  L-2,4-diaminobutanoate + 2-oxoglutarate = L-aspartate 4-semialdehyde + L-glutamate [RHEA:11160]
Step 2 of 3: diaminobutyrate acetyltransferase (EC 2.3.1.178). Genes: ectA (AWOD_II_1282, A0A090I7X8)
  L-2,4-diaminobutanoate + acetyl-CoA = (2S)-4-acetamido-2-aminobutanoate + CoA + H(+) [RHEA:16901]
Step 3 of 3: ectoine synthase (EC 4.2.1.108). Genes: ectC (AWOD_II_1284, A0A090IBI0)
  (2S)-4-acetamido-2-aminobutanoate = L-ectoine + H2O [RHEA:17281]

Pathway: ectoine biosynthesis (amine and polyamine biosynthesis) in Aliivibrio wodanis.
